# Cell wall organisation > cell wall hydroxycinnamic acids

Organism: Petunia axillaris
Source: MapMan bin assignment (PLAZA 5.0)

Cell wall organisation > cell wall hydroxycinnamic acids > hydroxycinnamaldehyde dehydrogenase (4):
Peaxi162Scf00546g00224, Peaxi162Scf00560g00218, Peaxi162Scf00560g00223, Peaxi162Scf00546g00223

Identifier: 21.5
Parent bin: Cell wall organisation
Child terms with annotated genes: Cell wall organisation > cell wall hydroxycinnamic acids > hydroxycinnamaldehyde dehydrogenase (4)
